Organism: Skermanella stibiiresistens SB22. Proteins placed by automatic annotation (unreviewed entries).

Sub-pathway: isopentenyl diphosphate from 1-deoxy-D-xylulose 5-phosphate
Step 1 of 6: 1-deoxy-D-xylulose-5-phosphate reductoisomerase (EC 1.1.1.267). Genes: dxr (N825_19775, W9HE48)
  2-C-methyl-D-erythritol 4-phosphate + NADP(+) = 1-deoxy-D-xylulose 5-phosphate + NADPH + H(+) [RHEA:13717]
Step 3 of 6: 4-(cytidine 5'-diphospho)-2-C-methyl-D-erythritol kinase (EC 2.7.1.148). Genes: ispE (N825_31565, W9H955)
  4-CDP-2-C-methyl-D-erythritol + ATP = 4-CDP-2-C-methyl-D-erythritol 2-phosphate + ADP + H(+) [RHEA:18437]
Step 4 of 6: 2-C-methyl-D-erythritol 2,4-cyclodiphosphate synthase (EC 4.6.1.12); 2-C-methyl-D-erythritol 4-phosphate cytidylyltransferase (EC 2.7.7.60). Genes: ispDF (N825_20480, W9HC20)
  4-CDP-2-C-methyl-D-erythritol 2-phosphate = 2-C-methyl-D-erythritol 2,4-cyclic diphosphate + CMP [RHEA:23864]
  2-C-methyl-D-erythritol 4-phosphate + CTP + H(+) = 4-CDP-2-C-methyl-D-erythritol + diphosphate [RHEA:13429]
Step 5 of 6: (E)-4-hydroxy-3-methylbut-2-enyl-diphosphate synthase (flavodoxin) (EC 1.17.7.3). Genes: ispG (N825_30190, W9H4G9)
  (2E)-4-hydroxy-3-methylbut-2-enyl diphosphate + oxidized [flavodoxin] + H2O + 2 H(+) = 2-C-methyl-D-erythritol 2,4-cyclic diphosphate + reduced [flavodoxin] [RHEA:43604]
Step 6 of 6: 4-hydroxy-3-methylbut-2-enyl diphosphate reductase (EC 1.17.7.4). Genes: ispH (N825_02220, W9HDD7)
  isopentenyl diphosphate + 2 oxidized [2Fe-2S]-[ferredoxin] + H2O = (2E)-4-hydroxy-3-methylbut-2-enyl diphosphate + 2 reduced [2Fe-2S]-[ferredoxin] + 2 H(+) [RHEA:24488]
  dimethylallyl diphosphate + 2 oxidized [2Fe-2S]-[ferredoxin] + H2O = (2E)-4-hydroxy-3-methylbut-2-enyl diphosphate + 2 reduced [2Fe-2S]-[ferredoxin] + 2 H(+) [RHEA:24825]
Step 6 of 6: 4-hydroxy-3-methylbut-2-enyl diphosphate reductase (EC 1.17.7.4). Genes: ispH (N825_07220, W9H417)
  dimethylallyl diphosphate + 2 oxidized [2Fe-2S]-[ferredoxin] + H2O = (2E)-4-hydroxy-3-methylbut-2-enyl diphosphate + 2 reduced [2Fe-2S]-[ferredoxin] + 2 H(+) [RHEA:24825]
  isopentenyl diphosphate + 2 oxidized [2Fe-2S]-[ferredoxin] + H2O = (2E)-4-hydroxy-3-methylbut-2-enyl diphosphate + 2 reduced [2Fe-2S]-[ferredoxin] + 2 H(+) [RHEA:24488]

Pathway: isopentenyl diphosphate biosynthesis via DXP pathway (isoprenoid biosynthesis) in Skermanella stibiiresistens SB22.
